Organism: Oryza sativa Kitaake
Source: MapMan bin assignment (PLAZA 5.0)

ATPase component SYD/BRM/MINU (3):
OsKitaake06g103700, OsKitaake05g032500, OsKitaake02g010800

Component SWI3 (6):
OsKitaake02g073400, OsKitaake03g319100, OsKitaake04g004900, OsKitaake04g171200, OsKitaake11g056900, OsKitaake12g054500

Component SWP73 (1):
OsKitaake04g102800

Component ARP7 (1):
OsKitaake03g363400

Component BSH (1):
OsKitaake02g315500

MapMan bin: Chromatin organisation > nucleosome remodeling > SWI/SNF chromatin remodeling complexes > core modules
Identifier: 12.4.1.1
Parent bin: Chromatin organisation > nucleosome remodeling > SWI/SNF chromatin remodeling complexes
Child terms with annotated genes: Chromatin organisation > nucleosome remodeling > SWI/SNF chromatin remodeling complexes > core modules > ATPase component SYD/BRM/MINU (3); Chromatin organisation > nucleosome remodeling > SWI/SNF chromatin remodeling complexes > core modules > component SWI3 (6); Chromatin organisation > nucleosome remodeling > SWI/SNF chromatin remodeling complexes > core modules > component SWP73 (1); Chromatin organisation > nucleosome remodeling > SWI/SNF chromatin remodeling complexes > core modules > component ARP7 (1); Chromatin organisation > nucleosome remodeling > SWI/SNF chromatin remodeling complexes > core modules > component BSH (1)
